L-histidine degradation into L-glutamate in Luteibacter anthropi

Class: Amino-acid degradation. Proteins placed by automatic annotation (unreviewed entries).

Sub-pathway: N-formimidoyl-L-glutamate from L-histidine
Step 2 of 3: urocanate hydratase (EC 4.2.1.49). Genes: hutU (HBF25_21445, A0A7X5UEF8)
  4-imidazolone-5-propanoate = trans-urocanate + H2O [RHEA:13101]
Step 3 of 3: imidazolonepropionase (EC 3.5.2.7). Genes: hutI (HBF25_11725, A0A7X5UB34)
  4-imidazolone-5-propanoate + H2O = N-formimidoyl-L-glutamate [RHEA:23660]
